Target: Pgpep1l
Organism: Mus musculus (translated from human by orthology)
Identifier: A0A140LIX6

Regulation collected from pathway and interaction resources:
Ar (Androgen receptor) regulates transcription of Pgpep1l [HTRIdb; PMID 20610535]